Pathway: Cytoskeleton in muscle cells - Pestalotiopsis fici
KEGG pathway pfy04820
Organism: Pestalotiopsis fici (Eukaryotes > Fungi > Ascomycetes > Sordariomycetes)
Genes are placed on KEGG's reference pathway by orthology. The organism may not use every step.
Class: Cellular Processes > Cell motility

Genes:
* PFICI_03211: hypothetical protein [K01539; EC 7.2.2.13]
* PFICI_13920: hypothetical protein [K01539; EC 7.2.2.13]
* PFICI_10576: hypothetical protein [K10352]
* PFICI_10096: F-actin-capping protein subunit alpha [K10364]
* PFICI_01069: F-actin-capping protein subunit beta [K10365]
* PFICI_01566: Enolase [K01689; EC 4.2.1.11]
* PFICI_00623: hypothetical protein [K01490; EC 3.5.4.6]
